# Cellular respiration > glycolysis > methylglyoxal degradation

Organism: Lactuca sativa
Source: MapMan bin assignment (PLAZA 5.0)

Cellular respiration > glycolysis > methylglyoxal degradation > lactoyl-glutathione lyase (GLX1) (4):
Lsat_1_v5_gn_5_144380, Lsat_1_v5_gn_1_62721, Lsat_1_v5_gn_7_16221, Lsat_1_v5_gn_7_41340

Cellular respiration > glycolysis > methylglyoxal degradation > hydroxy-acyl-glutathione hydrolase (GLX2) (2):
- Lsat_1_v5_gn_2_127360
- Lsat_1_v5_gn_3_109941

Cellular respiration > glycolysis > methylglyoxal degradation > glutathione-independent glyoxalase (GLY-III) (3):
- Lsat_1_v5_gn_4_136981
- Lsat_1_v5_gn_4_137160
- Lsat_1_v5_gn_4_137221

Cellular respiration > glycolysis > methylglyoxal degradation > D-lactate dehydrogenase (1):
Lsat_1_v5_gn_2_102000

Identifier: 2.1.2
Parent bin: Cellular respiration > glycolysis
Child terms with annotated genes: Cellular respiration > glycolysis > methylglyoxal degradation > lactoyl-glutathione lyase (GLX1) (4); Cellular respiration > glycolysis > methylglyoxal degradation > hydroxy-acyl-glutathione hydrolase (GLX2) (2); Cellular respiration > glycolysis > methylglyoxal degradation > glutathione-independent glyoxalase (GLY-III) (3); Cellular respiration > glycolysis > methylglyoxal degradation > D-lactate dehydrogenase (1)
